Coenzyme A biosynthesis in Neisseria cinerea

Class: Cofactor biosynthesis. Proteins placed by automatic annotation (unreviewed entries).

Sub-pathway: CoA from (R)-pantothenate
Step 1 of 5: pantothenate kinase (EC 2.7.1.33); biotin--[biotin carboxyl-carrier protein] ligase (EC 6.3.4.15). Genes: coaX (I6G28_01505, A0A7T3BM65)
  (R)-pantothenate + ATP = (R)-4'-phosphopantothenate + ADP + H(+) [RHEA:16373]
  biotin + L-lysyl-[protein] + ATP = N(6)-biotinyl-L-lysyl-[protein] + AMP + diphosphate + H(+) [RHEA:11756]
Step 3 of 5: phosphopantothenoylcysteine decarboxylase (EC 4.1.1.36); phosphopantothenate--cysteine ligase (CTP) (EC 6.3.2.5). Genes: coaBC (I6G28_02920, A0A7T3BMN6)
  N-[(R)-4-phosphopantothenoyl]-L-cysteine + H(+) = (R)-4'-phosphopantetheine + CO2 [RHEA:16793]
  (R)-4'-phosphopantothenate + L-cysteine + CTP = N-[(R)-4-phosphopantothenoyl]-L-cysteine + CMP + diphosphate + H(+) [RHEA:19397]
Step 4 of 5: pantetheine-phosphate adenylyltransferase (EC 2.7.7.3). Genes: coaD (I6G28_01780, A0A7T3BNY0)
  (R)-4'-phosphopantetheine + ATP + H(+) = 3'-dephospho-CoA + diphosphate [RHEA:19801]
Step 5 of 5: dephospho-CoA kinase (EC 2.7.1.24). Genes: coaE (I6G28_08330, A0A7T3ETC7)
  3'-dephospho-CoA + ATP = ADP + CoA + H(+) [RHEA:18245]
